Pathway: Fatty acid biosynthesis - Staphylococcus devriesei
KEGG pathway sdev00061
Organism: Staphylococcus devriesei (Prokaryotes > Bacteria > Bacilli > Staphylococcus)
Genes are placed on KEGG's reference pathway by orthology. The organism may not use every step.
Class: Metabolism > Lipid metabolism

[Fatty acid biosynthesis, elongation (module M00083, complete in this genome)]
(1) Acetyl-[acyl-carrier protein] + Malonyl-[acyl-carrier protein] => Acetoacetyl-[acp]. Acetyl-[acyl-carrier protein] + Malonyl-[acyl-carrier protein] <=> Acetoacetyl-[acp] + CO2 + Acyl-carrier protein (R04355, EC 2.3.1.179). Catalysed by 3-oxoacyl-[acyl-carrier-protein] synthase II: fabF (Q2T90_10145).
(2) Acetoacetyl-[acp] <=> (3R)-3-Hydroxybutanoyl-[acyl-carrier protein]. (3R)-3-Hydroxybutanoyl-[acyl-carrier protein] + NADP+ <=> Acetoacetyl-[acp] + NADPH + H+ (R04533, EC 1.1.1.100). Catalysed by 3-oxoacyl-[acyl-carrier protein] reductase: fabG (Q2T90_11225), Q2T90_11465, Q2T90_05510.
(3) (3R)-3-Hydroxybutanoyl-[acyl-carrier protein] <=> But-2-enoyl-[acyl-carrier protein]. (3R)-3-Hydroxybutanoyl-[acyl-carrier protein] <=> But-2-enoyl-[acyl-carrier protein] + H2O (R04428, EC 4.2.1.59). Catalysed by 3-hydroxyacyl-[acyl-carrier-protein] dehydratase: fabZ (Q2T90_03220).
(4) But-2-enoyl-[acyl-carrier protein] <=> Butyryl-[acp]. Butyryl-[acp] + NAD+ <=> But-2-enoyl-[acyl-carrier protein] + NADH + H+ (R04429, EC 1.3.1.9). Catalysed by enoyl-[acyl-carrier protein] reductase I: fabI (Q2T90_10285). Alternatively: Butyryl-[acp] + NADP+ <=> But-2-enoyl-[acyl-carrier protein] + NADPH + H+ (R04430, EC 1.3.1.10). Catalysed by enoyl-[acyl-carrier protein] reductase I: fabI.
(5) Butyryl-[acp] + Malonyl-[acyl-carrier protein] => 3-Oxohexanoyl-[acp]. Butyryl-[acp] + Malonyl-[acyl-carrier protein] <=> 3-Oxohexanoyl-[acp] + CO2 + Acyl-carrier protein (R04952, EC 2.3.1.179). Catalysed by 3-oxoacyl-[acyl-carrier-protein] synthase II: fabF.
(6) 3-Oxohexanoyl-[acp] <=> (3R)-3-Hydroxyhexanoyl-[acyl-carrier protein]. (3R)-3-Hydroxyhexanoyl-[acyl-carrier protein] + NADP+ <=> 3-Oxohexanoyl-[acp] + NADPH + H+ (R04953, EC 1.1.1.100). Catalysed by 3-oxoacyl-[acyl-carrier protein] reductase: fabG, Q2T90_11465, Q2T90_05510.
(7) (3R)-3-Hydroxyhexanoyl-[acyl-carrier protein] <=> trans-Hex-2-enoyl-[acp]. (3R)-3-Hydroxyhexanoyl-[acyl-carrier protein] <=> trans-Hex-2-enoyl-[acp] + H2O (R04954, EC 4.2.1.59). Catalysed by 3-hydroxyacyl-[acyl-carrier-protein] dehydratase: fabZ.
(8) trans-Hex-2-enoyl-[acp] <=> Hexanoyl-[acp]. Hexanoyl-[acp] + NAD+ <=> trans-Hex-2-enoyl-[acp] + NADH + H+ (R04955, EC 1.3.1.9). Catalysed by enoyl-[acyl-carrier protein] reductase I: fabI. Alternatively: Hexanoyl-[acp] + NADP+ <=> trans-Hex-2-enoyl-[acp] + NADPH + H+ (R04956, EC 1.3.1.10). Catalysed by enoyl-[acyl-carrier protein] reductase I: fabI.
(9) Hexanoyl-[acp] + Malonyl-[acyl-carrier protein] => 3-Oxooctanoyl-[acp]. Hexanoyl-[acp] + Malonyl-[acyl-carrier protein] <=> 3-Oxooctanoyl-[acp] + CO2 + Acyl-carrier protein (R04957, EC 2.3.1.179). Catalysed by 3-oxoacyl-[acyl-carrier-protein] synthase II: fabF.
(10) 3-Oxooctanoyl-[acp] <=> (3R)-3-Hydroxyoctanoyl-[acyl-carrier protein]. (3R)-3-Hydroxyoctanoyl-[acyl-carrier protein] + NADP+ <=> 3-Oxooctanoyl-[acp] + NADPH + H+ (R04536, EC 1.1.1.100). Catalysed by 3-oxoacyl-[acyl-carrier protein] reductase: fabG, Q2T90_11465, Q2T90_05510.
(11) (3R)-3-Hydroxyoctanoyl-[acyl-carrier protein] <=> trans-Oct-2-enoyl-[acp]. (3R)-3-Hydroxyoctanoyl-[acyl-carrier protein] <=> trans-Oct-2-enoyl-[acp] + H2O (R04537, EC 4.2.1.59). Catalysed by 3-hydroxyacyl-[acyl-carrier-protein] dehydratase: fabZ.
(12) trans-Oct-2-enoyl-[acp] <=> Octanoyl-[acp]. Octanoyl-[acp] + NAD+ <=> trans-Oct-2-enoyl-[acp] + NADH + H+ (R04958, EC 1.3.1.9). Catalysed by enoyl-[acyl-carrier protein] reductase I: fabI. Alternatively: Octanoyl-[acp] + NADP+ <=> trans-Oct-2-enoyl-[acp] + NADPH + H+ (R04959, EC 1.3.1.10). Catalysed by enoyl-[acyl-carrier protein] reductase I: fabI.
(13) Octanoyl-[acp] + Malonyl-[acyl-carrier protein] => 3-Oxodecanoyl-[acp]. Octanoyl-[acp] + Malonyl-[acyl-carrier protein] <=> 3-Oxodecanoyl-[acp] + CO2 + Acyl-carrier protein (R04960, EC 2.3.1.179). Catalysed by 3-oxoacyl-[acyl-carrier-protein] synthase II: fabF.
(14) 3-Oxodecanoyl-[acp] <=> (3R)-3-Hydroxydecanoyl-[acyl-carrier protein]. (3R)-3-Hydroxydecanoyl-[acyl-carrier protein] + NADP+ <=> 3-Oxodecanoyl-[acp] + NADPH (R04534, EC 1.1.1.100). Catalysed by 3-oxoacyl-[acyl-carrier protein] reductase: fabG, Q2T90_11465, Q2T90_05510.
(15) (3R)-3-Hydroxydecanoyl-[acyl-carrier protein] <=> trans-Dec-2-enoyl-[acp]. (3R)-3-Hydroxydecanoyl-[acyl-carrier protein] <=> trans-Dec-2-enoyl-[acp] + H2O (R04535, EC 4.2.1.59). Catalysed by 3-hydroxyacyl-[acyl-carrier-protein] dehydratase: fabZ.
(16) trans-Dec-2-enoyl-[acp] <=> Decanoyl-[acp]. Decanoyl-[acp] + NAD+ <=> trans-Dec-2-enoyl-[acp] + NADH + H+ (R04961, EC 1.3.1.9). Catalysed by enoyl-[acyl-carrier protein] reductase I: fabI. Alternatively: Decanoyl-[acp] + NADP+ <=> trans-Dec-2-enoyl-[acp] + NADPH + H+ (R04962, EC 1.3.1.10). Catalysed by enoyl-[acyl-carrier protein] reductase I: fabI.
(17) Decanoyl-[acp] + Malonyl-[acyl-carrier protein] => 3-Oxododecanoyl-[acp]. Decanoyl-[acp] + Malonyl-[acyl-carrier protein] <=> 3-Oxododecanoyl-[acp] + CO2 + Acyl-carrier protein (R04963, EC 2.3.1.179). Catalysed by 3-oxoacyl-[acyl-carrier-protein] synthase II: fabF.
(18) 3-Oxododecanoyl-[acp] <=> (3R)-3-Hydroxydodecanoyl-[acyl-carrier protein]. (3R)-3-Hydroxydodecanoyl-[acyl-carrier protein] + NADP+ <=> 3-Oxododecanoyl-[acp] + NADPH + H+ (R04964, EC 1.1.1.100). Catalysed by 3-oxoacyl-[acyl-carrier protein] reductase: fabG, Q2T90_11465, Q2T90_05510.
(19) (3R)-3-Hydroxydodecanoyl-[acyl-carrier protein] <=> trans-Dodec-2-enoyl-[acp]. (3R)-3-Hydroxydodecanoyl-[acyl-carrier protein] <=> trans-Dodec-2-enoyl-[acp] + H2O (R04965, EC 4.2.1.59). Catalysed by 3-hydroxyacyl-[acyl-carrier-protein] dehydratase: fabZ.
(20) trans-Dodec-2-enoyl-[acp] <=> Dodecanoyl-[acyl-carrier protein]. Dodecanoyl-[acyl-carrier protein] + NAD+ <=> trans-Dodec-2-enoyl-[acp] + NADH + H+ (R04724, EC 1.3.1.9). Catalysed by enoyl-[acyl-carrier protein] reductase I: fabI. Alternatively: Dodecanoyl-[acyl-carrier protein] + NADP+ <=> trans-Dodec-2-enoyl-[acp] + NADPH + H+ (R04725, EC 1.3.1.10). Catalysed by enoyl-[acyl-carrier protein] reductase I: fabI.
(21) Dodecanoyl-[acyl-carrier protein] + Malonyl-[acyl-carrier protein] => 3-Oxotetradecanoyl-[acp]. Dodecanoyl-[acyl-carrier protein] + Malonyl-[acyl-carrier protein] <=> 3-Oxotetradecanoyl-[acp] + CO2 + Acyl-carrier protein (R04726, EC 2.3.1.179). Catalysed by 3-oxoacyl-[acyl-carrier-protein] synthase II: fabF.
(22) 3-Oxotetradecanoyl-[acp] <=> (3R)-3-Hydroxytetradecanoyl-[acyl-carrier protein]. (3R)-3-Hydroxytetradecanoyl-[acyl-carrier protein] + NADP+ <=> 3-Oxotetradecanoyl-[acp] + NADPH + H+ (R04566, EC 1.1.1.100). Catalysed by 3-oxoacyl-[acyl-carrier protein] reductase: fabG, Q2T90_11465, Q2T90_05510.
(23) (3R)-3-Hydroxytetradecanoyl-[acyl-carrier protein] <=> trans-Tetradec-2-enoyl-[acp]. (3R)-3-Hydroxytetradecanoyl-[acyl-carrier protein] <=> trans-Tetradec-2-enoyl-[acp] + H2O (R04568, EC 4.2.1.59). Catalysed by 3-hydroxyacyl-[acyl-carrier-protein] dehydratase: fabZ.
(24) trans-Tetradec-2-enoyl-[acp] <=> Tetradecanoyl-[acp]. Tetradecanoyl-[acp] + NAD+ <=> trans-Tetradec-2-enoyl-[acp] + NADH + H+ (R04966, EC 1.3.1.9). Catalysed by enoyl-[acyl-carrier protein] reductase I: fabI. Alternatively: Tetradecanoyl-[acp] + NADP+ <=> trans-Tetradec-2-enoyl-[acp] + NADPH + H+ (R04967, EC 1.3.1.10). Catalysed by enoyl-[acyl-carrier protein] reductase I: fabI.
(25) Tetradecanoyl-[acp] + Malonyl-[acyl-carrier protein] => 3-Oxohexadecanoyl-[acp]. Tetradecanoyl-[acp] + Malonyl-[acyl-carrier protein] <=> 3-Oxohexadecanoyl-[acp] + CO2 + Acyl-carrier protein (R04968, EC 2.3.1.179). Catalysed by 3-oxoacyl-[acyl-carrier-protein] synthase II: fabF.
(26) 3-Oxohexadecanoyl-[acp] <=> (3R)-3-Hydroxypalmitoyl-[acyl-carrier protein]. (3R)-3-Hydroxypalmitoyl-[acyl-carrier protein] + NADP+ <=> 3-Oxohexadecanoyl-[acp] + NADPH + H+ (R04543, EC 1.1.1.100). Catalysed by 3-oxoacyl-[acyl-carrier protein] reductase: fabG, Q2T90_11465, Q2T90_05510.
(27) (3R)-3-Hydroxypalmitoyl-[acyl-carrier protein] <=> trans-Hexadec-2-enoyl-[acp]. (3R)-3-Hydroxypalmitoyl-[acyl-carrier protein] <=> trans-Hexadec-2-enoyl-[acp] + H2O (R04544, EC 4.2.1.59). Catalysed by 3-hydroxyacyl-[acyl-carrier-protein] dehydratase: fabZ.
(28) trans-Hexadec-2-enoyl-[acp] <=> Hexadecanoyl-[acp]. Hexadecanoyl-[acp] + NAD+ <=> trans-Hexadec-2-enoyl-[acp] + NADH + H+ (R04969, EC 1.3.1.9). Catalysed by enoyl-[acyl-carrier protein] reductase I: fabI. Alternatively: Hexadecanoyl-[acp] + NADP+ <=> trans-Hexadec-2-enoyl-[acp] + NADPH + H+ (R04970, EC 1.3.1.10). Catalysed by enoyl-[acyl-carrier protein] reductase I: fabI.

[Fatty acid biosynthesis, initiation (module M00082, complete in this genome)]
(1) Acetyl-CoA <=> Malonyl-CoA. ATP + Acetyl-CoA + HCO3- <=> ADP + Orthophosphate + Malonyl-CoA (R00742, EC 6.4.1.2). Catalysed by acetyl-CoA carboxylase, biotin carboxylase subunit: accC (Q2T90_00885), Q2T90_01240; acetyl-CoA carboxylase carboxyl transferase subunit alpha: Q2T90_01650; acetyl-CoA carboxylase carboxyl transferase subunit beta: accD (Q2T90_01655); acetyl-CoA carboxylase biotin carboxyl carrier protein: accB (Q2T90_00890), accB (Q2T90_01245).
(2) Malonyl-CoA => Malonyl-[acyl-carrier protein]. Malonyl-CoA + Acyl-carrier protein <=> CoA + Malonyl-[acyl-carrier protein] (R01626, EC 2.3.1.39). Catalysed by [acyl-carrier-protein] S-malonyltransferase: fabD (Q2T90_11220).
(3) From the substrate of step 1: Acetyl-CoA => Acetyl-[acyl-carrier protein]. Reaction R01624. No gene is listed for this step.
(4) Acetyl-[acyl-carrier protein] + Malonyl-[acyl-carrier protein] => Acetoacetyl-[acp]. Reaction R04355 (fabF), as in step 1 of module M00083.
Alternative to steps 3-4: Acetyl-CoA + Malonyl-[acyl-carrier protein] => Acetoacetyl-[acp]. Acetyl-CoA + Malonyl-[acyl-carrier protein] <=> Acetoacetyl-[acp] + CoA + CO2 (R10707, EC 2.3.1.180). Catalysed by 3-oxoacyl-[acyl-carrier-protein] synthase III: Q2T90_10140.

[Further reactions]
Hexadecanoic acid => Palmitoyl-CoA. ATP + Hexadecanoic acid + CoA <=> AMP + Palmitoyl-CoA + Diphosphate (R01280, EC 6.2.1.3). Catalysed by long-chain-fatty-acid---CoA ligase: Q2T90_08155.
Acyl-[acyl-carrier protein] + Malonyl-[acyl-carrier protein] => 3-Oxoacyl-[acyl-carrier protein]. Acyl-[acyl-carrier protein] + Malonyl-[acyl-carrier protein] <=> 3-Oxoacyl-[acyl-carrier protein] + CO2 + Acyl-carrier protein (R02768, EC 2.3.1.179). Catalysed by 3-oxoacyl-[acyl-carrier-protein] synthase II: fabF.
3-Oxoacyl-[acyl-carrier protein] <=> (3R)-3-Hydroxyacyl-[acyl-carrier protein]. (3R)-3-Hydroxyacyl-[acyl-carrier protein] + NADP+ <=> 3-Oxoacyl-[acyl-carrier protein] + NADPH + H+ (R02767, EC 1.1.1.100). Catalysed by 3-oxoacyl-[acyl-carrier protein] reductase: fabG, Q2T90_11465, Q2T90_05510.
(3R)-3-Hydroxyacyl-[acyl-carrier protein] <=> trans-2,3-Dehydroacyl-[acyl-carrier protein]. (3R)-3-Hydroxyacyl-[acyl-carrier protein] <=> trans-2,3-Dehydroacyl-[acyl-carrier protein] + H2O (R10208, EC 4.2.1.59). Catalysed by 3-hydroxyacyl-[acyl-carrier-protein] dehydratase: fabZ.
trans-2,3-Dehydroacyl-[acyl-carrier protein] <=> Acyl-[acyl-carrier protein]. Acyl-[acyl-carrier protein] + NAD+ <=> trans-2,3-Dehydroacyl-[acyl-carrier protein] + NADH + H+ (R01403, EC 1.3.1.9). Catalysed by enoyl-[acyl-carrier protein] reductase I: fabI.
trans-2,3-Dehydroacyl-[acyl-carrier protein] <=> Acyl-[acyl-carrier protein]. Acyl-[acyl-carrier protein] + NADP+ <=> trans-2,3-Dehydroacyl-[acyl-carrier protein] + NADPH + H+ (R01404, EC 1.3.1.10). Catalysed by enoyl-[acyl-carrier protein] reductase I: fabI.
Hexadecanoyl-[acp] + Malonyl-[acyl-carrier protein] => 3-Oxostearoyl-[acp]. Hexadecanoyl-[acp] + Malonyl-[acyl-carrier protein] <=> 3-Oxostearoyl-[acp] + Acyl-carrier protein + CO2 (R07762, EC 2.3.1.179). Catalysed by 3-oxoacyl-[acyl-carrier-protein] synthase II: fabF.
3-Oxostearoyl-[acp] <=> (3R)-3-Hydroxyoctadecanoyl-[acyl-carrier protein]. 3-Oxostearoyl-[acp] + NADPH + H+ <=> (3R)-3-Hydroxyoctadecanoyl-[acyl-carrier protein] + NADP+ (R07763, EC 1.1.1.100). Catalysed by 3-oxoacyl-[acyl-carrier protein] reductase: fabG, Q2T90_11465, Q2T90_05510.
(3R)-3-Hydroxyoctadecanoyl-[acyl-carrier protein] <=> (2E)-Octadecenoyl-[acp]. (3R)-3-Hydroxyoctadecanoyl-[acyl-carrier protein] <=> (2E)-Octadecenoyl-[acp] + H2O (R07764, EC 2.3.1.-, 4.2.1.-). Catalysed by 3-hydroxyacyl-[acyl-carrier-protein] dehydratase: fabZ.
(2E)-Octadecenoyl-[acp] <=> Octadecanoyl-[acyl-carrier protein]. (2E)-Octadecenoyl-[acp] + NADH + H+ <=> Octadecanoyl-[acyl-carrier protein] + NAD+ (R07765, EC 1.3.1.9). Catalysed by enoyl-[acyl-carrier protein] reductase I: fabI.
Long-chain fatty acid => Long-chain acyl-CoA. ATP + Long-chain fatty acid + CoA <=> AMP + Diphosphate + Long-chain acyl-CoA (R00390, EC 6.2.1.3). Catalysed by long-chain-fatty-acid---CoA ligase: Q2T90_08155.

[Other genes on the map]
Q2T90_11230: acyl carrier protein [K02078]

[Modules complete in this genome]
beta-Oxidation, acyl-CoA synthesis (M00086)
Fatty acid biosynthesis, initiation (M00082)
Fatty acid biosynthesis, elongation (M00083)
